# Fatty acid biosynthesis - Kaistella sp. 97-N-M2
KEGG pathway kaq00061
Organism: Kaistella sp. 97-N-M2 (Prokaryotes > Bacteria > Bacteroidota > Kaistella)
Derived from the reference map by orthology, which does not show that the pathway is active here.
Only part of this genome's gene assignments is listed here.
Class: Metabolism > Lipid metabolism

[Fatty acid biosynthesis, elongation (module M00083, complete in this genome)]
Step 1: Acetyl-[acyl-carrier protein] + Malonyl-[acyl-carrier protein] => Acetoacetyl-[acp]. Acetyl-[acyl-carrier protein] + Malonyl-[acyl-carrier protein] <=> Acetoacetyl-[acp] + CO2 + Acyl-carrier protein (R04355, EC 2.3.1.179). Catalysed by 3-oxoacyl-[acyl-carrier-protein] synthase II: fabF (L0B70_07155).
Step 2: Acetoacetyl-[acp] <=> (3R)-3-Hydroxybutanoyl-[acyl-carrier protein]. (3R)-3-Hydroxybutanoyl-[acyl-carrier protein] + NADP+ <=> Acetoacetyl-[acp] + NADPH + H+ (R04533, EC 1.1.1.100). Catalysed by 3-oxoacyl-[acyl-carrier protein] reductase: fabG (L0B70_05675).
Step 3: (3R)-3-Hydroxybutanoyl-[acyl-carrier protein] <=> But-2-enoyl-[acyl-carrier protein]. Reaction R04428.
Step 4: But-2-enoyl-[acyl-carrier protein] <=> Butyryl-[acp]. Reaction R04429 or R04430.
Step 5: Butyryl-[acp] + Malonyl-[acyl-carrier protein] => 3-Oxohexanoyl-[acp]. Butyryl-[acp] + Malonyl-[acyl-carrier protein] <=> 3-Oxohexanoyl-[acp] + CO2 + Acyl-carrier protein (R04952, EC 2.3.1.179). Catalysed by 3-oxoacyl-[acyl-carrier-protein] synthase II: fabF.
Step 6: 3-Oxohexanoyl-[acp] <=> (3R)-3-Hydroxyhexanoyl-[acyl-carrier protein]. (3R)-3-Hydroxyhexanoyl-[acyl-carrier protein] + NADP+ <=> 3-Oxohexanoyl-[acp] + NADPH + H+ (R04953, EC 1.1.1.100). Catalysed by 3-oxoacyl-[acyl-carrier protein] reductase: fabG.
Step 7: (3R)-3-Hydroxyhexanoyl-[acyl-carrier protein] <=> trans-Hex-2-enoyl-[acp]. Reaction R04954.
Step 8: trans-Hex-2-enoyl-[acp] <=> Hexanoyl-[acp]. Reaction R04955 or R04956.
Step 9: Hexanoyl-[acp] + Malonyl-[acyl-carrier protein] => 3-Oxooctanoyl-[acp]. Hexanoyl-[acp] + Malonyl-[acyl-carrier protein] <=> 3-Oxooctanoyl-[acp] + CO2 + Acyl-carrier protein (R04957, EC 2.3.1.179). Catalysed by 3-oxoacyl-[acyl-carrier-protein] synthase II: fabF.
Step 10: 3-Oxooctanoyl-[acp] <=> (3R)-3-Hydroxyoctanoyl-[acyl-carrier protein]. (3R)-3-Hydroxyoctanoyl-[acyl-carrier protein] + NADP+ <=> 3-Oxooctanoyl-[acp] + NADPH + H+ (R04536, EC 1.1.1.100). Catalysed by 3-oxoacyl-[acyl-carrier protein] reductase: fabG.
Step 11: (3R)-3-Hydroxyoctanoyl-[acyl-carrier protein] <=> trans-Oct-2-enoyl-[acp]. Reaction R04537.
Step 12: trans-Oct-2-enoyl-[acp] <=> Octanoyl-[acp]. Reaction R04958 or R04959.
Step 13: Octanoyl-[acp] + Malonyl-[acyl-carrier protein] => 3-Oxodecanoyl-[acp]. Octanoyl-[acp] + Malonyl-[acyl-carrier protein] <=> 3-Oxodecanoyl-[acp] + CO2 + Acyl-carrier protein (R04960, EC 2.3.1.179). Catalysed by 3-oxoacyl-[acyl-carrier-protein] synthase II: fabF.
Step 14: 3-Oxodecanoyl-[acp] <=> (3R)-3-Hydroxydecanoyl-[acyl-carrier protein]. (3R)-3-Hydroxydecanoyl-[acyl-carrier protein] + NADP+ <=> 3-Oxodecanoyl-[acp] + NADPH (R04534, EC 1.1.1.100). Catalysed by 3-oxoacyl-[acyl-carrier protein] reductase: fabG.
Step 15: (3R)-3-Hydroxydecanoyl-[acyl-carrier protein] <=> trans-Dec-2-enoyl-[acp]. Reaction R04535.
Step 16: trans-Dec-2-enoyl-[acp] <=> Decanoyl-[acp]. Reaction R04961 or R04962.
Step 17: Decanoyl-[acp] + Malonyl-[acyl-carrier protein] => 3-Oxododecanoyl-[acp]. Decanoyl-[acp] + Malonyl-[acyl-carrier protein] <=> 3-Oxododecanoyl-[acp] + CO2 + Acyl-carrier protein (R04963, EC 2.3.1.179). Catalysed by 3-oxoacyl-[acyl-carrier-protein] synthase II: fabF.
Step 18: 3-Oxododecanoyl-[acp] <=> (3R)-3-Hydroxydodecanoyl-[acyl-carrier protein]. (3R)-3-Hydroxydodecanoyl-[acyl-carrier protein] + NADP+ <=> 3-Oxododecanoyl-[acp] + NADPH + H+ (R04964, EC 1.1.1.100). Catalysed by 3-oxoacyl-[acyl-carrier protein] reductase: fabG.
Step 19: (3R)-3-Hydroxydodecanoyl-[acyl-carrier protein] <=> trans-Dodec-2-enoyl-[acp]. Reaction R04965.
Step 20: trans-Dodec-2-enoyl-[acp] <=> Dodecanoyl-[acyl-carrier protein]. Reaction R04724 or R04725.
Step 21: Dodecanoyl-[acyl-carrier protein] + Malonyl-[acyl-carrier protein] => 3-Oxotetradecanoyl-[acp]. Dodecanoyl-[acyl-carrier protein] + Malonyl-[acyl-carrier protein] <=> 3-Oxotetradecanoyl-[acp] + CO2 + Acyl-carrier protein (R04726, EC 2.3.1.179). Catalysed by 3-oxoacyl-[acyl-carrier-protein] synthase II: fabF.
Step 22: 3-Oxotetradecanoyl-[acp] <=> (3R)-3-Hydroxytetradecanoyl-[acyl-carrier protein]. (3R)-3-Hydroxytetradecanoyl-[acyl-carrier protein] + NADP+ <=> 3-Oxotetradecanoyl-[acp] + NADPH + H+ (R04566, EC 1.1.1.100). Catalysed by 3-oxoacyl-[acyl-carrier protein] reductase: fabG.
Step 23: (3R)-3-Hydroxytetradecanoyl-[acyl-carrier protein] <=> trans-Tetradec-2-enoyl-[acp]. Reaction R04568.
Step 24: trans-Tetradec-2-enoyl-[acp] <=> Tetradecanoyl-[acp]. Reaction R04966 or R04967.
Step 25: Tetradecanoyl-[acp] + Malonyl-[acyl-carrier protein] => 3-Oxohexadecanoyl-[acp]. Tetradecanoyl-[acp] + Malonyl-[acyl-carrier protein] <=> 3-Oxohexadecanoyl-[acp] + CO2 + Acyl-carrier protein (R04968, EC 2.3.1.179). Catalysed by 3-oxoacyl-[acyl-carrier-protein] synthase II: fabF.
Step 26: 3-Oxohexadecanoyl-[acp] <=> (3R)-3-Hydroxypalmitoyl-[acyl-carrier protein]. (3R)-3-Hydroxypalmitoyl-[acyl-carrier protein] + NADP+ <=> 3-Oxohexadecanoyl-[acp] + NADPH + H+ (R04543, EC 1.1.1.100). Catalysed by 3-oxoacyl-[acyl-carrier protein] reductase: fabG.
Step 27: (3R)-3-Hydroxypalmitoyl-[acyl-carrier protein] <=> trans-Hexadec-2-enoyl-[acp]. Reaction R04544.
Step 28: trans-Hexadec-2-enoyl-[acp] <=> Hexadecanoyl-[acp]. Reaction R04969 or R04970.

[Fatty acid biosynthesis, initiation (module M00082, partly present)]
Step 1: Acetyl-CoA <=> Malonyl-CoA. ATP + Acetyl-CoA + HCO3- <=> ADP + Orthophosphate + Malonyl-CoA (R00742, EC 6.4.1.2). Catalysed by acetyl-CoA carboxylase, biotin carboxylase subunit: accC (L0B70_03035); acetyl-CoA carboxylase carboxyl transferase subunit beta: accD (L0B70_05155); acetyl-CoA carboxylase biotin carboxyl carrier protein: accB (L0B70_03040).
Step 2: Malonyl-CoA => Malonyl-[acyl-carrier protein]. Malonyl-CoA + Acyl-carrier protein <=> CoA + Malonyl-[acyl-carrier protein] (R01626, EC 2.3.1.39). Catalysed by [acyl-carrier-protein] S-malonyltransferase: fabD (L0B70_04430).
Step 3: From the substrate of step 1: Acetyl-CoA => Acetyl-[acyl-carrier protein]. Reaction R01624.
Step 4: Acetyl-[acyl-carrier protein] + Malonyl-[acyl-carrier protein] => Acetoacetyl-[acp]. Reaction R04355 (fabF), as in step 1 of module M00083.
Alternative to steps 3-4: Acetyl-CoA + Malonyl-[acyl-carrier protein] => Acetoacetyl-[acp]. Acetyl-CoA + Malonyl-[acyl-carrier protein] <=> Acetoacetyl-[acp] + CoA + CO2 (R10707, EC 2.3.1.180). Catalysed by 3-oxoacyl-[acyl-carrier-protein] synthase III: L0B70_13035.

[Further reactions]
Acyl-[acyl-carrier protein] + Malonyl-[acyl-carrier protein] => 3-Oxoacyl-[acyl-carrier protein]. Acyl-[acyl-carrier protein] + Malonyl-[acyl-carrier protein] <=> 3-Oxoacyl-[acyl-carrier protein] + CO2 + Acyl-carrier protein (R02768, EC 2.3.1.179). Catalysed by 3-oxoacyl-[acyl-carrier-protein] synthase II: fabF.
3-Oxoacyl-[acyl-carrier protein] <=> (3R)-3-Hydroxyacyl-[acyl-carrier protein]. (3R)-3-Hydroxyacyl-[acyl-carrier protein] + NADP+ <=> 3-Oxoacyl-[acyl-carrier protein] + NADPH + H+ (R02767, EC 1.1.1.100). Catalysed by 3-oxoacyl-[acyl-carrier protein] reductase: fabG.
Hexadecanoyl-[acp] + Malonyl-[acyl-carrier protein] => 3-Oxostearoyl-[acp]. Hexadecanoyl-[acp] + Malonyl-[acyl-carrier protein] <=> 3-Oxostearoyl-[acp] + Acyl-carrier protein + CO2 (R07762, EC 2.3.1.179). Catalysed by 3-oxoacyl-[acyl-carrier-protein] synthase II: fabF.
3-Oxostearoyl-[acp] <=> (3R)-3-Hydroxyoctadecanoyl-[acyl-carrier protein]. 3-Oxostearoyl-[acp] + NADPH + H+ <=> (3R)-3-Hydroxyoctadecanoyl-[acyl-carrier protein] + NADP+ (R07763, EC 1.1.1.100). Catalysed by 3-oxoacyl-[acyl-carrier protein] reductase: fabG.

[Modules complete in this genome]
Fatty acid biosynthesis, elongation (M00083)
